Organism: Falsiroseomonas algicola. Proteins placed by automatic annotation (unreviewed entries).

Sub-pathway: (S)-dihydroorotate from bicarbonate
Step 1 of 3: carbamoyl-phosphate synthase (glutamine-hydrolyzing) (EC 6.3.5.5); glutaminase (EC 3.5.1.2). Genes: carA (G3576_22690, A0A6M1LS61)
  hydrogencarbonate + L-glutamine + 2 ATP + H2O = carbamoyl phosphate + L-glutamate + 2 ADP + phosphate + 2 H(+) [RHEA:18633]
  L-glutamine + H2O = L-glutamate + NH4(+) [RHEA:15889]
Step 1 of 3: carbamoyl-phosphate synthase (glutamine-hydrolyzing) (EC 6.3.5.5); carbamoyl-phosphate synthase (ammonia) (EC 6.3.4.16). Genes: carB (G3576_22670, A0A6M1LQZ4)
  hydrogencarbonate + L-glutamine + 2 ATP + H2O = carbamoyl phosphate + L-glutamate + 2 ADP + phosphate + 2 H(+) [RHEA:18633]
  hydrogencarbonate + NH4(+) + 2 ATP = carbamoyl phosphate + 2 ADP + phosphate + 2 H(+) [RHEA:18029]
Step 2 of 3: aspartate carbamoyltransferase (EC 2.1.3.2). Genes: pyrB (G3576_04055, A0A6M1LFT7)
  carbamoyl phosphate + L-aspartate = N-carbamoyl-L-aspartate + phosphate + H(+) [RHEA:20013]

Sub-pathway: orotate from (S)-dihydroorotate (quinone route)
Step 1 of 1: dihydroorotate dehydrogenase (quinone) (EC 1.3.5.2). Genes: G3576_22315 (A0A6M1LT47)
  (S)-dihydroorotate + a quinone = orotate + a quinol [RHEA:30187]

Sub-pathway: UMP from orotate
Step 1 of 2: orotate phosphoribosyltransferase (EC 2.4.2.10). Genes: pyrE (G3576_05275, A0A6M1LGG6), pyrE (G3576_23890, A0A6M1LRM1)
  orotidine 5'-phosphate + diphosphate = orotate + 5-phospho-alpha-D-ribose 1-diphosphate [RHEA:10380]
Step 2 of 2: orotidine-5'-phosphate decarboxylase (EC 4.1.1.23). Genes: pyrF (G3576_27730, A0A6M1LUE5)
  orotidine 5'-phosphate + H(+) = UMP + CO2 [RHEA:11596]

Not placed at a step:
Member. Genes: pyrD (G3576_23910, A0A6M1LSV2)
  (S)-dihydroorotate + A = orotate + AH2 [RHEA:18073]
Member: dihydrouracil dehydrogenase (NAD(+)) (EC 1.3.1.1). Genes: G3576_01305 (A0A6M1LEJ9)
  5,6-dihydrouracil + NAD(+) = uracil + NADH + H(+) [RHEA:20189]
  5,6-dihydrothymine + NAD(+) = thymine + NADH + H(+) [RHEA:28791]

Pathway: UMP biosynthesis via de novo pathway (pyrimidine metabolism) in Falsiroseomonas algicola.
